A KEGG organism pathway
Organism: Chryseobacterium taihuense (Prokaryotes > Bacteria > Bacteroidota > Chryseobacterium)
The steps and any description are KEGG's general ones. This genome's genes are matched to them by orthology.

## Reaction sequence 1 (genes listed for only part of it)
1. GTP => 2,5-Diamino-6-(5-phospho-D-ribosylamino)pyrimidin-4(3H)-one. GTP + 4 H2O <=> Formate + 2,5-Diamino-6-(5-phospho-D-ribosylamino)pyrimidin-4(3H)-one + 2 Orthophosphate (R00425, EC 3.5.4.25). Catalysed by GTP cyclohydrolase II: ribBA_1 (NCTC12078_00314), ribBA_3 (NCTC12078_01570); 3,4-dihydroxy 2-butanone 4-phosphate synthase / GTP cyclohydrolase II: ribBA_2 (NCTC12078_01329).
2. 2,5-Diamino-6-(5-phospho-D-ribosylamino)pyrimidin-4(3H)-one => 5-Amino-6-(5'-phosphoribosylamino)uracil. 2,5-Diamino-6-(5-phospho-D-ribosylamino)pyrimidin-4(3H)-one + H2O <=> 5-Amino-6-(5'-phosphoribosylamino)uracil + Ammonia (R03459, EC 3.5.4.26). Catalysed by diaminohydroxyphosphoribosylaminopyrimidine deaminase / 5-amino-6-(5-phosphoribosylamino)uracil reductase: ribD_1 (NCTC12078_01457).
3. 5-Amino-6-(5'-phosphoribosylamino)uracil => 5-Amino-6-(5'-phospho-D-ribitylamino)uracil. 5-Amino-6-(5'-phospho-D-ribitylamino)uracil + NADP+ <=> 5-Amino-6-(5'-phosphoribosylamino)uracil + NADPH + H+ (R03458, EC 1.1.1.193). Catalysed by diaminohydroxyphosphoribosylaminopyrimidine deaminase / 5-amino-6-(5-phosphoribosylamino)uracil reductase: ribD_1.
4. 5-Amino-6-(5'-phospho-D-ribitylamino)uracil => 5-Amino-6-(1-D-ribitylamino)uracil. Reaction R07280. No gene is listed for this step.
5. New starting compound: D-Ribulose 5-phosphate => L-3,4-Dihydroxybutan-2-one 4-phosphate. D-Ribulose 5-phosphate <=> L-3,4-Dihydroxybutan-2-one 4-phosphate + Formate (R07281, EC 4.1.99.12). Catalysed by 3,4-dihydroxy 2-butanone 4-phosphate synthase / GTP cyclohydrolase II: ribBA_2.
6. 5-Amino-6-(1-D-ribitylamino)uracil + L-3,4-Dihydroxybutan-2-one 4-phosphate => 6,7-Dimethyl-8-(D-ribityl)lumazine. 5-Amino-6-(1-D-ribitylamino)uracil + L-3,4-Dihydroxybutan-2-one 4-phosphate <=> 6,7-Dimethyl-8-(D-ribityl)lumazine + 2 H2O + Orthophosphate (R04457, EC 2.5.1.78). Catalysed by 6,7-dimethyl-8-ribityllumazine synthase: ribH (NCTC12078_02447).
7. 6,7-Dimethyl-8-(D-ribityl)lumazine => Riboflavin. 2 6,7-Dimethyl-8-(D-ribityl)lumazine <=> Riboflavin + 5-Amino-6-(1-D-ribitylamino)uracil (R00066, EC 2.5.1.9). Catalysed by riboflavin synthase: ribE (NCTC12078_02785).
8. Riboflavin => FMN. ATP + Riboflavin <=> ADP + FMN (R00549, EC 2.7.1.26). Catalysed by riboflavin kinase / FMN adenylyltransferase: ribF (NCTC12078_00595).
9. FMN => FAD. ATP + FMN <=> Diphosphate + FAD (R00161, EC 2.7.7.2). Catalysed by riboflavin kinase / FMN adenylyltransferase: ribF.

## Compounds on the reference map, across all species
FAD; GTP; FMN; D-Ribulose 5-phosphate; Dimethylallyl diphosphate; Riboflavin; Ribitol; Reduced riboflavin; 5-Amino-6-(5'-phosphoribosylamino)uracil; 2,5-Diamino-6-(5-phospho-D-ribosylamino)pyrimidin-4(3H)-one; FADH2; Prenol; Lumichrome; Reduced FMN; Dimethylbenzimidazole; 6,7-Dimethyl-8-(D-ribityl)lumazine; 5-Amino-6-(5'-phospho-D-ribitylamino)uracil; 5-Amino-6-(1-D-ribitylamino)uracil; 7-Hydroxy-6-methyl-8-ribityllumazine; L-3,4-Dihydroxybutan-2-one 4-phosphate; 2-Amino-5-formylamino-6-(5-phospho-D-ribosylamino)pyrimidin-4(3H)-one; 2,5-Diamino-6-(5-phospho-D-ribitylamino)pyrimidin-4(3H)-one; Dimethylallyl phosphate; Prenylated FMNH2

Name of this pathway: Riboflavin metabolism - Chryseobacterium taihuense
KEGG pathway ctai00740
Class: Metabolism > Metabolism of cofactors and vitamins

## Related pathways
- Pentose phosphate pathway; Pentose and glucuronate interconversions; Purine metabolism; Porphyrin metabolism; Terpenoid backbone biosynthesis
